# Glutathione metabolism - Raja brachyura (blonde ray)
KEGG pathway rbra00480
Organism: Raja brachyura (blonde ray)
Derived from the reference map by orthology, which does not show that the pathway is active here.
Only part of this genome's gene assignments is listed here.
Class: Metabolism > Metabolism of other amino acids

## Reactions
5-Oxoproline => L-Glutamate. ATP + 5-Oxoproline + 2 H2O <=> ADP + Orthophosphate + L-Glutamate (R00251, EC 3.5.2.9). Catalysed by 5-oxoprolinase (ATP-hydrolysing): oplah (145378973).
Glutathione => Glutathione disulfide. Hydrogen peroxide + 2 Glutathione <=> Glutathione disulfide + 2 H2O (R00274, EC 1.11.1.9). Catalysed by glutathione peroxidase: LOC145370864 (145370864).
Glutathione <=> Cys-Gly + 5-Oxoproline (R11861, EC 4.3.2.7). Catalysed by glutathione-specific gamma-glutamylcyclotransferase: chac2 (145369980).
Tryparedoxin => Tryparedoxin disulfide. 2'-Deoxyribonucleoside diphosphate + Tryparedoxin disulfide + H2O <=> Ribonucleoside diphosphate + Tryparedoxin (R08363, EC 1.17.4.1). Catalysed by ribonucleoside-diphosphate reductase subunit M2: rrm2 (145367689).
Trypanothione => Trypanothione disulfide. 2'-Deoxyribonucleoside diphosphate + Trypanothione disulfide + H2O <=> Ribonucleoside diphosphate + Trypanothione (R08364, EC 1.17.4.1). Catalysed by ribonucleoside-diphosphate reductase subunit M2: rrm2.
NADP+ => NADPH. 6-Phospho-D-gluconate + NADP+ <=> D-Ribulose 5-phosphate + CO2 + NADPH + H+ (R01528, EC 1.1.1.44). Catalysed by 6-phosphogluconate dehydrogenase: pgd (145382564).
